One subsystem of KBase model GCF_000299115.1, a genome-scale metabolic model of alpha proteobacterium HIMB59: 9 reactions and 17 genes.
The model file names no subsystems; reactions are grouped by the subsystem or pathway that their identifiers have in BiGG, VMH, KEGG or MetaCyc, so a group may be only a fragment of its pathway.

reaction | equation | compartment | EC | gene rule | PMID
L-Alanine:NAD+ oxidoreductase (deaminating) | H2O + NAD + L-Alanine <=> NADH + NH3 + Pyruvate + H+ | cytosol | 1.4.1.1 | HIMB59_RS03985 | -
L-Citrulline:L-aspartate ligase (AMP-forming) | ATP + L-Aspartate + Citrulline <=> PPi + AMP + 2 H+ + L-Argininosuccinate | cytosol | 6.3.4.5 | HIMB59_RS01610 | -
2-(Nomega-L-arginino)succinate arginine-lyase (fumarate-forming) | L-Argininosuccinate <=> L-Arginine + Fumarate | cytosol | 4.3.2.1 | HIMB59_RS03560 | -
L-aspartate:L-glutamine amido-ligase (AMP-forming) | H2O + ATP + L-Aspartate + L-Glutamine => PPi + AMP + L-Glutamate + 2 H+ + L-Asparagine | cytosol | 6.3.5.4 | HIMB59_RS07325 and HIMB59_RS07490 | -
L-glutamine:D-fructose-6-phosphate isomerase (deaminating) | L-Glutamine + D-fructose-6-phosphate <=> L-Glutamate + D-Glucosamine phosphate | cytosol | 2.6.1.16 | HIMB59_RS00010 | -
L-Glutamate:ammonia ligase (ADP-forming) | ATP + NH3 + L-Glutamate => ADP + Phosphate + L-Glutamine + H+ | cytosol | 6.3.1.2 | HIMB59_RS06505 and HIMB59_RS06485 and HIMB59_RS06395 and HIMB59_RS06535 | -
L-Glutamate:NADP+ oxidoreductase (transaminating) | NADP + 2 L-Glutamate <=> NADPH + 2-Oxoglutarate + L-Glutamine + H+ | cytosol | 1.4.1.13 | HIMB59_RS06555 and HIMB59_RS03015 and HIMB59_RS03010 and HIMB59_RS06520 and HIMB59_RS02620 | -
L-Aspartate:2-oxoglutarate aminotransferase | 2-Oxoglutarate + L-Aspartate <=> L-Glutamate + Oxaloacetate | cytosol | 2.6.1.1 | HIMB59_RS04045 and HIMB59_RS05555 | -
L-glutamate 1-carboxy-lyase (4-aminobutanoate-forming) | L-Glutamate + H+ => CO2 + GABA | cytosol | 4.1.1.15 | - | -

Subsystem: Alanine, aspartate and glutamate metabolism